Gut microbiome atlas model msp_0992: Transport
Organism: unclassified Methanomassiliicoccaceae (metagenomic species pangenome msp_0992)
135 reactions.
The model file names no subsystems; reactions are grouped by the subsystem or pathway that their identifiers have in BiGG, VMH, KEGG or MetaCyc, so a group may be only a fragment of its pathway.

1. t_Cl
   Cl- [boundary] ⇌ Cl- [cytosol]

2. t_Sulfate
   Sulfate [boundary] ⇌ Sulfate [cytosol]

3. t_Cu2+
   Cu2+ [boundary] ⇌ Cu2+ [cytosol]

4. t_Mg
   Mg [boundary] ⇌ Mg [cytosol]

5. t_Ca2+
   Ca2+ [boundary] ⇌ Ca2+ [cytosol]

6. t_NH3
   NH3 [boundary] ⇌ NH3 [cytosol]

7. t_H2O
   H2O [boundary] ⇌ H2O [cytosol]

8. t_Biomass
   Biomass [boundary] ⇌ Biomass [cytosol]

9. t_D-Lactate
   D-Lactate [boundary] ⇌ D-Lactate [cytosol]

10. t_Formate
   Formate [boundary] ⇌ Formate [cytosol]

11. t_H2
   H2 [boundary] ⇌ H2 [cytosol]

12. t_L-Lactate
   L-Lactate [boundary] ⇌ L-Lactate [cytosol]

13. t_Nitrite
   Nitrite [boundary] ⇌ Nitrite [cytosol]

14. t_Phosphate
   Phosphate [boundary] ⇌ Phosphate [cytosol]

15. t_Propionate
   Propionate [boundary] ⇌ Propionate [cytosol]

16. t_O2
   O2 [boundary] ⇌ O2 [cytosol]

17. t_D-Glucose
   D-Glucose [boundary] ⇌ D-Glucose [cytosol]

18. t_CO2
   CO2 [boundary] ⇌ CO2 [cytosol]

19. t_Acetate
   Acetate [boundary] ⇌ Acetate [cytosol]

20. t_Succinate
   Succinate [boundary] ⇌ Succinate [cytosol]

21. t_(S,S)-2,3-Butanediol
   (S,S)-2,3-Butanediol [boundary] ⇌ (S,S)-2,3-Butanediol [cytosol]

22. t_H2S
   H2S [boundary] ⇌ H2S [cytosol]

23. t_Fe2
   Fe2+ [boundary] ⇌ Fe2+ [cytosol]

24. t_fe3
   fe3 [boundary] ⇌ fe3 [cytosol]

25. t_Acetaldehyde
   Acetaldehyde [boundary] ⇌ Acetaldehyde [cytosol]

26. t_Adenosine
   Adenosine [boundary] ⇌ Adenosine [cytosol]

27. t_Allantoin
   Allantoin [boundary] ⇌ Allantoin [cytosol]

28. t_AMP
   AMP [boundary] ⇌ AMP [cytosol]

29. t_BIOT
   BIOT [boundary] ⇌ BIOT [cytosol]

30. t_Cytidine
   Cytidine [boundary] ⇌ Cytidine [cytosol]

31. t_Cytosine
   Cytosine [boundary] ⇌ Cytosine [cytosol]

32. t_DAlanine
   D-Alanine [boundary] ⇌ D-Alanine [cytosol]

33. t_Deoxyadenosine
   Deoxyadenosine [boundary] ⇌ Deoxyadenosine [cytosol]

34. t_Deoxycytidine
   Deoxycytidine [boundary] ⇌ Deoxycytidine [cytosol]

35. t_Deoxyguanosine
   Deoxyguanosine [boundary] ⇌ Deoxyguanosine [cytosol]

36. t_Deoxyinosine
   Deoxyinosine [boundary] ⇌ Deoxyinosine [cytosol]

37. t_Deoxyuridine
   Deoxyuridine [boundary] ⇌ Deoxyuridine [cytosol]

38. t_DRibose
   D-Ribose [boundary] ⇌ D-Ribose [cytosol]

39. t_DSerine
   D-Serine [boundary] ⇌ D-Serine [cytosol]

40. t_Glycerol
   Glycerol [boundary] ⇌ Glycerol [cytosol]

41. t_GSH
   GSH [boundary] ⇌ GSH [cytosol]

42. t_Guanine
   Guanine [boundary] ⇌ Guanine [cytosol]

43. t_H2S2O3
   H2S2O3 [boundary] ⇌ H2S2O3 [cytosol]

44. t_Heme
   Heme [boundary] ⇌ Heme [cytosol]

45. t_Homocysteine
   Homocysteine [boundary] ⇌ Homocysteine [cytosol]

46. t_Inosine
   Inosine [boundary] ⇌ Inosine [cytosol]

47. t_LAlanine
   L-Alanine [boundary] ⇌ L-Alanine [cytosol]

48. t_LArginine
   L-Arginine [boundary] ⇌ L-Arginine [cytosol]

49. t_LAsparagine
   L-Asparagine [boundary] ⇌ L-Asparagine [cytosol]

50. t_LAspartate
   L-Aspartate [boundary] ⇌ L-Aspartate [cytosol]

51. t_LCysteine
   L-Cysteine [boundary] ⇌ L-Cysteine [cytosol]

52. t_LGlutamate
   L-Glutamate [boundary] ⇌ L-Glutamate [cytosol]

53. t_LGlutamine
   L-Glutamine [boundary] ⇌ L-Glutamine [cytosol]

54. t_LHistidine
   L-Histidine [boundary] ⇌ L-Histidine [cytosol]

55. t_LInositol
   L-Inositol [boundary] ⇌ L-Inositol [cytosol]

56. t_LIsoleucine
   L-Isoleucine [boundary] ⇌ L-Isoleucine [cytosol]

57. t_LLeucine
   L-Leucine [boundary] ⇌ L-Leucine [cytosol]

58. t_LLysine
   L-Lysine [boundary] ⇌ L-Lysine [cytosol]

59. t_LMethionine
   L-Methionine [boundary] ⇌ L-Methionine [cytosol]

60. t_LPhenylalanine
   L-Phenylalanine [boundary] ⇌ L-Phenylalanine [cytosol]

61. t_LThreonine
   L-Threonine [boundary] ⇌ L-Threonine [cytosol]

62. t_LTryptophan
   L-Tryptophan [boundary] ⇌ L-Tryptophan [cytosol]

63. t_LTyrosine
   L-Tyrosine [boundary] ⇌ L-Tyrosine [cytosol]

64. t_LValine
   L-Valine [boundary] ⇌ L-Valine [cytosol]

65. t_Maltose
   Maltose [boundary] ⇌ Maltose [cytosol]

66. t_Niacin
   Niacin [boundary] ⇌ Niacin [cytosol]

67. t_Ornithine
   Ornithine [boundary] ⇌ Ornithine [cytosol]

68. t_PPi
   PPi [boundary] ⇌ PPi [cytosol]

69. t_Pyridoxol
   Pyridoxol [boundary] ⇌ Pyridoxol [cytosol]

70. t_XAN
   XAN [boundary] ⇌ XAN [cytosol]

71. t_5Deoxyadenosine
   5'-Deoxyadenosine [boundary] ⇌ 5'-Deoxyadenosine [cytosol]

72. t_Calomide
   Calomide [boundary] ⇌ Calomide [cytosol]

73. t_Cbl
   Cbl [boundary] ⇌ Cbl [cytosol]

74. t_Citrate
   Citrate [boundary] ⇌ Citrate [cytosol]

75. t_CysGly
   Cys-Gly [boundary] ⇌ Cys-Gly [cytosol]

76. t_Glycine
   Glycine [boundary] ⇌ Glycine [cytosol]

77. t_Glycolaldehyde
   Glycolaldehyde [boundary] ⇌ Glycolaldehyde [cytosol]

78. t_LProline
   L-Proline [boundary] ⇌ L-Proline [cytosol]

79. t_Methanol
   Methanol [boundary] ⇌ Methanol [cytosol]

80. t_NAcetylDglucosamine
   N-Acetyl-D-glucosamine [boundary] ⇌ N-Acetyl-D-glucosamine [cytosol]

81. t_PM
   PM [boundary] ⇌ PM [cytosol]

82. t_Putrescine
   Putrescine [boundary] ⇌ Putrescine [cytosol]

83. t_Pyridoxal
   Pyridoxal [boundary] ⇌ Pyridoxal [cytosol]

84. t_Riboflavin
   Riboflavin [boundary] ⇌ Riboflavin [cytosol]

85. t_Spermidine
   Spermidine [boundary] ⇌ Spermidine [cytosol]

86. t_Thiamin
   Thiamin [boundary] ⇌ Thiamin [cytosol]

87. t_Thyminose
   Thyminose [boundary] ⇌ Thyminose [cytosol]

88. t_Uracil
   Uracil [boundary] ⇌ Uracil [cytosol]

89. t_Uridine
   Uridine [boundary] ⇌ Uridine [cytosol]

90. t_Mn2+
   Mn2+ [boundary] ⇌ Mn2+ [cytosol]

91. t_Formaldehyde
   Formaldehyde [boundary] ⇌ Formaldehyde [cytosol]

92. t_Fumarate
   Fumarate [boundary] ⇌ Fumarate [cytosol]

93. t_Oxidized glutathione
   Oxidized glutathione [boundary] ⇌ Oxidized glutathione [cytosol]

94. t_Adenine
   Adenine [boundary] ⇌ Adenine [cytosol]

95. t_Nicotinamide
   Nicotinamide [boundary] ⇌ Nicotinamide [cytosol]

96. t_4-Hydroxybenzoate
   4-Hydroxybenzoate [boundary] ⇌ 4-Hydroxybenzoate [cytosol]

97. t_Co2+
   Co2+ [boundary] ⇌ Co2+ [cytosol]

98. t_D-Glutamate
   D-Glutamate [boundary] ⇌ D-Glutamate [cytosol]

99. t_Chorismate
   Chorismate [boundary] ⇌ Chorismate [cytosol]

100. t_Folate
   Folate [boundary] ⇌ Folate [cytosol]

101. t_Siroheme
   Siroheme [boundary] ⇌ Siroheme [cytosol]

102. t_Selenate
   Selenate [boundary] ⇌ Selenate [cytosol]

103. t_Menaquinone 7
   Menaquinone 7 [boundary] ⇌ Menaquinone 7 [cytosol]

104. NADH dehydrogenase (menaquinone-7 & 4 protons) (rxn13727), EC 1.6.5.3
   NADH [cytosol] + 5 H+ [cytosol] + Menaquinone 7 [cytosol] → NAD [cytosol] + mql7 [cytosol] + 4 H+ [extracellularC]

105. NADH dehydrogenase (Menaquinone 7 & 2 protons) (rxn12665)
   NADH [cytosol] + 3 H+ [cytosol] + Menaquinone 7 [cytosol] → NAD [cytosol] + mql7 [cytosol] + 2 H+ [extracellularC]

106. t_2-Demethylmenaquinone 8
   2-Demethylmenaquinone 8 [boundary] ⇌ 2-Demethylmenaquinone 8 [cytosol]

107. NADH dehydrogenase (demethylmenaquinone-8 & 3 protons) (periplasm) (rxn08974), EC 1.6.5.3
   NADH [cytosol] + 2-Demethylmenaquinone 8 [cytosol] + H+ [extracellularC] → NAD [cytosol] + 2-Demethylmenaquinol 8 [cytosol]

108. NADH dehydrogenase (demethylmenaquinone-8 & 2.8 protons) (rxn10124), EC 1.6.5.3
   NADH [cytosol] + 3.8 H+ [cytosol] + 2-Demethylmenaquinone 8 [cytosol] → NAD [cytosol] + 2-Demethylmenaquinol 8 [cytosol] + 2.8 H+ [extracellularC]

109. t_Menaquinone 8
   Menaquinone 8 [boundary] ⇌ Menaquinone 8 [cytosol]

110. NADH dehydrogenase (menaquinone-8 & 3 protons) (periplasm) (rxn08973), EC 1.6.5.3
   NADH [cytosol] + 4 H+ [cytosol] + Menaquinone 8 [cytosol] → NAD [cytosol] + Menaquinol 8 [cytosol] + 3 H+ [extracellularC]

111. NADH dehydrogenase (menaquinone-8 & 2 protons) (rxn10123), EC 1.6.5.3
   NADH [cytosol] + 3 H+ [cytosol] + Menaquinone 8 [cytosol] → NAD [cytosol] + Menaquinol 8 [cytosol] + 2 H+ [extracellularC]

112. t_Ubiquinone-8
   Ubiquinone-8 [boundary] ⇌ Ubiquinone-8 [cytosol]

113. t_2-Oxobutyrate
   2-Oxobutyrate [boundary] ⇌ 2-Oxobutyrate [cytosol]

114. t_3MOP
   3MOP [boundary] ⇌ 3MOP [cytosol]

115. t_ABEE
   ABEE [boundary] ⇌ ABEE [cytosol]

116. t_Glycerol-3-phosphate
   Glycerol-3-phosphate [boundary] ⇌ Glycerol-3-phosphate [cytosol]

117. t_H+
   H+ [boundary] ⇌ H+ [cytosol]

118. t_indol
   indol [boundary] ⇌ indol [cytosol]

119. t_Nicotinamide ribonucleotide
   Nicotinamide ribonucleotide [boundary] ⇌ Nicotinamide ribonucleotide [cytosol]

120. t_PAN
   PAN [boundary] ⇌ PAN [cytosol]

121. t_Pyridoxal phosphate
   Pyridoxal phosphate [boundary] ⇌ Pyridoxal phosphate [cytosol]

122. t_Zn2+
   Zn2+ [boundary] ⇌ Zn2+ [cytosol]

123. t_meso-2,6-Diaminopimelate
   meso-2,6-Diaminopimelate [boundary] ⇌ meso-2,6-Diaminopimelate [cytosol]

124. t_L-Serine
   L-Serine [boundary] ⇌ L-Serine [cytosol]

125. t_L-Fucose
   L-Fucose [boundary] ⇌ L-Fucose [cytosol]

126. t_Amylose
   Amylose [boundary] ⇌ Amylose [cytosol]

127. t_Isovaleric_acid
   Isovaleric acid [boundary] ⇌ Isovaleric acid [cytosol]

128. t_H2O2
   H2O2 [boundary] ⇌ H2O2 [cytosol]

129. NADH dehydrogenase (ubiquinone-8 & 3 protons) (periplasm) (rxn08972), EC 1.6.5.3
   NADH [cytosol] + 4 H+ [cytosol] + Ubiquinone-8 [cytosol] → NAD [cytosol] + Ubiquinol-8 [cytosol] + 3 H+ [extracellularC]

130. NADH:ubiquinone oxidoreductase (rxn06111), EC 1.6.5.3, 1.6.99.3
   QH2 [cytosol] → Q [cytosol] + 2 H+ [extracellularC]

131. NADH dehydrogenase (ubiquinone-8 & 4 protons) (rxn13726), EC 1.6.5.3
   NADH [cytosol] + 5 H+ [cytosol] + Ubiquinone-8 [cytosol] → NAD [cytosol] + Ubiquinol-8 [cytosol] + 4 H+ [extracellularC]

132. NADH dehydrogenase (methylmenaquinone-7 & 4 protons) (rxn13729), EC 1.6.5.3
   NADH [cytosol] + 5 H+ [cytosol] + methylmenaquinone 7 [cytosol] → NAD [cytosol] + methymenaquinol 7 [cytosol] + 4 H+ [extracellularC]

133. NADH dehydrogenase (ubiquinone-8 & 3.5 protons) (rxn10122), EC 1.6.5.3
   NADH [cytosol] + 4.5 H+ [cytosol] + Ubiquinone-8 [cytosol] → NAD [cytosol] + Ubiquinol-8 [cytosol] + 3.5 H+ [extracellularC]

134. t_Sulfite
   Sulfite [boundary] ⇌ Sulfite [cytosol]

135. t_Nitrogen
   N2 [boundary] ⇌ N2 [cytosol]